Organism: Aquiluna borgnonia. Proteins placed by automatic annotation (unreviewed entries).

Member: phosphatidylglycerol--prolipoprotein diacylglyceryl transferase (EC 2.5.1.145). Genes: lgt (HRU87_03700, A0A7D4TV14)
  L-cysteinyl-[prolipoprotein] + a 1,2-diacyl-sn-glycero-3-phospho-(1'-sn-glycerol) = an S-1,2-diacyl-sn-glyceryl-L-cysteinyl-[prolipoprotein] + sn-glycerol 1-phosphate + H(+) [RHEA:56712]

Pathway: lipoprotein biosynthesis (diacylglyceryl transfer) (protein modification) in Aquiluna borgnonia.
